MapMan bin: DNA damage response > nucleotide excision repair (NER) > multi-functional TFIIh complex > core module > subunit XPD
Species: Chara braunii
Database: MapMan bin assignment (PLAZA 5.0)
Identifier: 14.6.3.2.1
Parent bin: DNA damage response > nucleotide excision repair (NER) > multi-functional TFIIh complex > core module

Genes assigned to this bin (1):
- CBR_g47089
